A KEGG organism pathway
Organism: Pseudomonas tritici (Prokaryotes > Bacteria > other Gammaproteobacteria > Pseudomonas)
Projected from a reference pathway through KEGG orthologs, so not all of it need apply to this organism.

Genes
* rpoB (HU722_0026640): DNA-directed RNA polymerase subunit beta [K03043; EC 2.7.7.6]
* rpoC (HU722_0026635): DNA-directed RNA polymerase subunit beta' [K03046; EC 2.7.7.6]
* rpoA (HU722_0026480): DNA-directed RNA polymerase subunit alpha [K03040; EC 2.7.7.6]
* rpoZ (HU722_0000160): DNA-directed RNA polymerase subunit omega [K03060; EC 2.7.7.6]

The pathway described above: RNA polymerase - Pseudomonas tritici
KEGG pathway ptrt03020
Class: Genetic Information Processing > Transcription
